Organism: Jeotgalibaca ciconiae. Proteins placed by automatic annotation (unreviewed entries).

Member: beta-ketoacyl-[acyl-carrier-protein] synthase III (EC 2.3.1.180); branched-chain beta-ketoacyl-[acyl-carrier-protein] synthase (EC 2.3.1.300). Genes: fabH (EJN90_12960, A0A3Q9BM95)
  malonyl-[ACP] + acetyl-CoA + H(+) = 3-oxobutanoyl-[ACP] + CO2 + CoA [RHEA:12080]
  2-methylpropanoyl-CoA + malonyl-[ACP] + H(+) = 4-methyl-3-oxopentanoyl-[ACP] + CO2 + CoA [RHEA:42268]
  3-methylbutanoyl-CoA + malonyl-[ACP] + H(+) = 5-methyl-3-oxohexanoyl-[ACP] + CO2 + CoA [RHEA:42272]
  (2S)-2-methylbutanoyl-CoA + malonyl-[ACP] + H(+) = (4S)-4-methyl-3-oxohexanoyl-[ACP] + CO2 + CoA [RHEA:42276]
Member: 3-oxoacyl-[acyl-carrier-protein] reductase (EC 1.1.1.100). Genes: fabG (EJN90_12940, A0A3Q9BML1)
  a (3R)-hydroxyacyl-[ACP] + NADP(+) = a 3-oxoacyl-[ACP] + NADPH + H(+) [RHEA:17397]
Member: beta-ketoacyl-[acyl-carrier-protein] synthase I (EC 2.3.1.41); beta-ketoacyl-[acyl-carrier-protein] synthase II (EC 2.3.1.179). Genes: fabF (EJN90_12935, A0A3Q9BNQ1)
  a fatty acyl-[ACP] + malonyl-[ACP] + H(+) = a 3-oxoacyl-[ACP] + holo-[ACP] + CO2 [RHEA:22836]
  (9Z)-hexadecenoyl-[ACP] + malonyl-[ACP] + H(+) = 3-oxo-(11Z)-octadecenoyl-[ACP] + holo-[ACP] + CO2 [RHEA:55040]
Other members. Genes: acpP (EJN90_12955, A0A3Q9BM91), acpP (EJN90_11490, A0A3S9HCV5), accB (EJN90_12930, A0A3S9HDQ0)

Pathway: fatty acid biosynthesis (lipid metabolism) in Jeotgalibaca ciconiae.
